Biosynthesis of unsaturated fatty acids - Nostoc sp. CENA543
KEGG pathway noe01040
Organism: Nostoc sp. CENA543 (Prokaryotes > Bacteria > Cyanobacteriota > Nostoc)
The steps and any description are KEGG's general ones. This genome's genes are matched to them by orthology.
Class: Metabolism > Lipid metabolism

[Reactions]
* Stearoyl-CoA => Oleoyl-CoA. Stearoyl-CoA + 2 Ferrocytochrome b5 + Oxygen + 2 H+ <=> Oleoyl-CoA + 2 Ferricytochrome b5 + 2 H2O (R02222, EC 1.14.19.1). Catalysed by stearoyl-CoA desaturase (Delta-9 desaturase): CLI64_10050, CLI64_10075.
* Palmitoyl-CoA => Palmitoleoyl-CoA. Palmitoyl-CoA + 2 Ferrocytochrome b5 + Oxygen + 2 H+ <=> Palmitoleoyl-CoA + 2 Ferricytochrome b5 + 2 H2O (R12173, EC 1.14.19.1). Catalysed by stearoyl-CoA desaturase (Delta-9 desaturase): CLI64_10050, CLI64_10075.

[Compounds on the reference map, across all species]
Palmitoyl-CoA; Arachidonate; Hexadecanoic acid; Stearoyl-CoA; Oleoyl-CoA; (9Z)-Octadecenoic acid; Oleoyl-[acyl-carrier protein]; Octadecanoic acid; Linoleate; Eicosanoyl-CoA; Linoleoyl-CoA; Arachidonyl-CoA; gamma-Linolenoyl-CoA; Dihomo-gamma-linolenate; 8,11,14-Eicosatrienoyl-CoA; Octadecanoyl-[acyl-carrier protein]; Hexadecanoyl-[acp]; Icosanoic acid; (6Z,9Z,12Z)-Octadecatrienoic acid; (9Z,12Z,15Z)-Octadecatrienoic acid; (5Z,8Z,11Z,14Z,17Z)-Icosapentaenoic acid; (4Z,7Z,10Z,13Z,16Z,19Z)-Docosahexaenoic acid; Docosanoic acid; Erucic acid; Tetracosanoic acid; (15Z)-Tetracosenoic acid; Linoleoyl-[acyl-carrier protein]; alpha-Linolenoyl-ACP; (9Z,12Z,15Z)-Octadecatrienoyl-CoA; (6Z,9Z,12Z,15Z)-Octadecatetraenoyl-CoA; (8Z,11Z,14Z,17Z)-Icosatetraenoyl-CoA; (5Z,8Z,11Z,14Z,17Z)-Icosapentaenoyl-CoA; (7Z,10Z,13Z,16Z,19Z)-Docosapentaenoyl-CoA; (9Z,12Z,15Z,18Z,21Z)-Tetracosapentaenoyl-CoA; (6Z,9Z,12Z,15Z,18Z,21Z)-Tetracosahexaenoyl-CoA; (4Z,7Z,10Z,13Z,16Z,19Z)-Docosahexaenoyl-CoA; (7Z,10Z,13Z,16Z)-Docosatetraenoyl-CoA; (9Z,12Z,15Z,18Z)-Tetracosatetraenoyl-CoA; (6Z,9Z,12Z,15Z,18Z)-Tetracosapentaenoyl-CoA; (4Z,7Z,10Z,13Z,16Z)-Docosapentaenoyl-CoA; (11Z,14Z,17Z)-Icosatrienoyl-CoA; (11Z,14Z)-Icosadienoyl-CoA; (7Z,10Z,13Z,16Z,19Z)-Docosapentaenoic acid; Icosatrienoic acid; Icosadienoic acid; Icosenoic acid; Adrenic acid; Docosanoyl-CoA; Tetracosanoyl-CoA; Icosenoyl-CoA; Docosenoyl-CoA; Tetracosenoyl-CoA; (13Z,16Z)-Docosadienoic acid; (13Z,16Z)-Docosadienoyl-CoA; Ximenoyl-CoA; Palmitoleoyl-CoA; Cerotoyl-CoA; Montanoyl-CoA; (6Z,9Z)-Octadecadienoyl-CoA; (8Z,11Z)-Icosadienoyl-CoA; (5Z,8Z,11Z)-Icosatrienoyl-CoA; (7Z,10Z,13Z)-Docosatrienoyl-CoA; Sapienoyl-CoA; cis-Vaccenoyl-CoA; Paullinoyl-CoA; (11Z,14Z,17Z,20Z,23Z)-Hexacosapentaenoyl-CoA; (13Z,16Z,19Z,22Z,25Z)-Octacosapentaenoyl-CoA; (8Z,11Z,14Z,17Z,20Z,23Z)-Hexacosahexaenoyl-CoA; (10Z,13Z,16Z,19Z,22Z,25Z)-Octacosahexaenoyl-CoA; (11Z,14Z,17Z,20Z)-Hexacosatetraenoyl-CoA; (13Z,16Z,19Z,22Z)-Octacosatetraenoyl-CoA; (8Z,11Z,14Z,17Z,20Z)-Hexacosapentaenoyl-CoA; (10Z,13Z,16Z,19Z,22Z)-Octacosapentaenoyl-CoA; (6Z,9Z)-Hexadecadienoyl-CoA
